Gut microbiome atlas model msp_0058: Nicotinate and nicotinamide metabolism
Organism: [Ruminococcus] gnavus (metagenomic species pangenome msp_0058)
18 reactions.
The model file names no subsystems; reactions are grouped by the subsystem or pathway that their identifiers have in BiGG, VMH, KEGG or MetaCyc, so a group may be only a fragment of its pathway.

1. NAD+ phosphohydrolase (rxn00076), EC 3.6.1.22, 3.6.1.9
   H2O + NAD => AMP + Nicotinamide ribonucleotide  (cytosol)

2. ATP:nicotinamide-nucleotide adenylyltransferase (rxn00105), EC 2.7.7.1, 2.7.7.18
   ATP + Nicotinamide ribonucleotide <=> NAD + PPi  (cytosol)

3. Nicotinamide-D-ribonucleotide amidohydrolase (rxn01669), EC 3.5.1.42
   H2O + Nicotinamide ribonucleotide => NH3 + Nicotinate ribonucleotide  (cytosol)

4. Nicotinate D-ribonucleotide:pyrophosphate phosphoribosyltransferase (rxn01265), EC 2.4.2.11
   PPi + Nicotinate ribonucleotide <=> H+ + PRPP + Niacin  (cytosol)

5. Nicotinate-nucleotide:pyrophosphate phosphoribosyltransferase (rxn02402), EC 2.4.2.19
   CO2 + PPi + Nicotinate ribonucleotide <=> 2 H+ + PRPP + Quinolinate  (cytosol)

6. Nicotinate D-ribonucleoside:orthophosphate ribosyltransferase (rxn01647), EC 2.4.2.1
   Phosphate + Nicotinate D-ribonucleoside <=> Niacin + Ribose 1-phosphate  (cytosol)

7. N-Ribosylnicotinamide:orthophosphate ribosyltransferase (rxn01646), EC 2.4.2.1
   Phosphate + N-Ribosylnicotinamide <=> Nicotinamide + Ribose 1-phosphate  (cytosol)

8. Nicotinamide amidohydrolase (rxn00938), EC 3.5.1.19
   H2O + Nicotinamide => NH3 + Niacin  (cytosol)

9. ATP:nicotinamide-nucleotide adenylyltransferase (rxn02155), EC 2.7.7.1, 2.7.7.18
   ATP + Nicotinate ribonucleotide <=> PPi + Deamido-NAD  (cytosol)

10. Deamino-NAD+:ammonia ligase (AMP-forming) (rxn00138), EC 6.3.1.5
   ATP + NH3 + Deamido-NAD => NAD + PPi + AMP  (cytosol)

11. Deamido-NAD+:L-glutamine amido-ligase (AMP-forming) (rxn00190), EC 6.3.5.1
   H2O + ATP + L-Glutamine + Deamido-NAD => NAD + PPi + AMP + L-Glutamate  (cytosol)

12. Deamino-NAD+ nucleotidohydrolase (rxn02154), EC 3.6.1.9, 3.6.1.22
   H2O + Deamido-NAD => AMP + Nicotinate ribonucleotide  (cytosol)

13. ATP:NAD+ 2'-phosphotransferase (rxn00077), EC 2.7.1.23
   ATP + NAD => NADP + ADP  (cytosol)

14. L-aspartate oxidase (rxn00338), EC 1.4.3.16
   O2 + L-Aspartate => H2O2 + H+ + Iminoaspartate  (cytosol)

15. quinolinate synthase (rxn02988), EC 2.5.1.72
   Glycerone-phosphate + Iminoaspartate => 2 H2O + Phosphate + H+ + Quinolinate  (cytosol)

16. N-Ribosylnicotinamide ribohydrolase (rxn00942), EC 3.2.2.1
   H2O + N-Ribosylnicotinamide => H+ + D-Ribose + Nicotinamide  (cytosol)

17. nicotinate:NADP+ 6-oxidoreductase (hydroxylating) (rxn01261), EC 1.17.1.5
   NADPH + H+ + 6-Hydroxynicotinate => H2O + NADP + Niacin  (cytosol)

18. 2,3-Dimethylmalate hydro-lyase (rxn02202), EC 4.2.1.85
   2,3-Dimethylmalate <=> H2O + Dimethylmaleic acid  (cytosol)